# Cell wall organisation > pectin > rhamnogalacturonan I > biosynthesis > beta-1,4-galactosyltransferase

Organism: Tripterygium wilfordii
Source: MapMan bin assignment (PLAZA 5.0)

Genes assigned to this bin (2):
- TWI63G0426
- TWI38G0125

Identifier: 21.3.2.1.3
Parent bin: Cell wall organisation > pectin > rhamnogalacturonan I > biosynthesis
